UDP-N-acetyl-alpha-D-glucosamine biosynthesis in Sphingomonas taxi

Class: Nucleotide-sugar biosynthesis. Proteins placed by automatic annotation (unreviewed entries).

Sub-pathway: UDP-N-acetyl-alpha-D-glucosamine from N-acetyl-alpha-D-glucosamine 1-phosphate
Step 1 of 1: UDP-N-acetylglucosamine diphosphorylase (EC 2.7.7.23); glucosamine-1-phosphate N-acetyltransferase (EC 2.3.1.157). Genes: glmU (MC45_11960, A0A097EHC4)
  N-acetyl-alpha-D-glucosamine 1-phosphate + UTP + H(+) = UDP-N-acetyl-alpha-D-glucosamine + diphosphate [RHEA:13509]
  alpha-D-glucosamine 1-phosphate + acetyl-CoA = N-acetyl-alpha-D-glucosamine 1-phosphate + CoA + H(+) [RHEA:13725]
